Organism: Daucus carota
Source: MapMan bin assignment (PLAZA 5.0)

Genes assigned to this bin (1):
- DCAR_018443

MapMan bin: RNA biosynthesis > RNA polymerase II-dependent transcription > transcription co-activation > SAGA complex > HAT histone acetyltransferase module > component GCN5/ADA4
Identifier: 15.3.4.3.1.1
Parent bin: RNA biosynthesis > RNA polymerase II-dependent transcription > transcription co-activation > SAGA complex > HAT histone acetyltransferase module
